# Cell wall organisation > hemicellulose > xyloglucan > biosynthesis > 1,4-beta-glucan synthase (CSLC)

Organism: Lotus japonicus
Source: MapMan bin assignment (PLAZA 5.0)

Genes assigned to this bin (6):
- Lj1g0015678
- Lj1g0024875
- Lj2g0026476
- Lj3g0005335
- Lj3g0021505
- Lj5g0023150

Identifier: 21.2.1.1.1
Parent bin: Cell wall organisation > hemicellulose > xyloglucan > biosynthesis
